A KEGG organism pathway
Organism: Amylolactobacillus amylophilus (Prokaryotes > Bacteria > Bacilli > Amylolactobacillus)
The steps and any description are KEGG's general ones. This genome's genes are matched to them by orthology.

[Reactions]
- 1-Acyl-sn-glycerol 3-phosphate => Phosphatidate. Phosphatidate + CoA <=> 1-Acyl-sn-glycerol 3-phosphate + Acyl-CoA (R02241, EC 2.3.1.51). Catalysed by 1-acyl-sn-glycerol-3-phosphate acyltransferase: LA20533_00480.
- Glycerol => sn-Glycerol 3-phosphate. ATP + Glycerol <=> ADP + sn-Glycerol 3-phosphate (R00847, EC 2.7.1.30). Catalysed by glycerol kinase: LA20533_04775.
- Acyl phosphate + sn-Glycerol 3-phosphate => 1-Acyl-sn-glycerol 3-phosphate. Acyl phosphate + sn-Glycerol 3-phosphate <=> 1-Acyl-sn-glycerol 3-phosphate + Orthophosphate (R12241, EC 2.3.1.275). Catalysed by acyl phosphate:glycerol-3-phosphate acyltransferase: LA20533_07990.
- 1,2-Diacyl-sn-glycerol => Phosphatidate. ATP + 1,2-Diacyl-sn-glycerol <=> ADP + Phosphatidate (R02240, EC 2.7.1.107). Catalysed by diacylglycerol kinase (ATP): LA20533_06205.
- Diglucosyldiacylglycerol => Glycerophosphoglycoglycerolipid. Phosphatidylglycerol + Diglucosyldiacylglycerol <=> 1,2-Diacyl-sn-glycerol + Glycerophosphoglycoglycerolipid (R05081, EC 2.7.8.20). Catalysed by lipoteichoic acid synthase: LA20533_01330, LA20533_07060.
- 1,2-Diacyl-sn-glycerol => 1,2-Diacyl-3-alpha-D-glucosyl-sn-glycerol. UDP-glucose + 1,2-Diacyl-sn-glycerol <=> UDP + 1,2-Diacyl-3-alpha-D-glucosyl-sn-glycerol (R10850, EC 2.4.1.337). Catalysed by 1,2-diacylglycerol 3-alpha-glucosyltransferase: LA20533_01345.
- alpha-Kojibiosyldiacylglycerol => Glycerophosphoglycoglycerolipid. Phosphatidylglycerol + alpha-Kojibiosyldiacylglycerol <=> 1,2-Diacyl-sn-glycerol + Glycerophosphoglycoglycerolipid (R10849, EC 2.7.8.20). Catalysed by lipoteichoic acid synthase: LA20533_01330, LA20533_07060.
- Acyl-[acyl-carrier protein] => Acyl phosphate. Acyl-[acyl-carrier protein] + Orthophosphate <=> Acyl phosphate + Acyl-carrier protein (R12240, EC 2.3.1.274). Catalysed by phosphate acyltransferase: LA20533_00640.

The pathway described above: Glycerolipid metabolism - Amylolactobacillus amylophilus
KEGG pathway lah00561
Class: Metabolism > Lipid metabolism
